MapMan bin: Multi-process regulation > pyrophosphate homeostasis > cytosolic pyrophosphatase
Species: Cardamine hirsuta
Database: MapMan bin assignment (PLAZA 5.0)
Identifier: 27.6.1
Parent bin: Multi-process regulation > pyrophosphate homeostasis

Genes assigned to this bin (5):
CARHR250190 CARHR163550 CARHR142210 CARHR001430 CARHR108760
